A KEGG organism pathway
Organism: Aristophania vespae (Prokaryotes > Bacteria > Alphaproteobacteria > Aristophania)
The steps and any description are KEGG's general ones. This genome's genes are matched to them by orthology.

Interactions and regulation (reference wiring, genes placed by orthology):
GT348_00735 [acrA]/GT348_06355 [acrA] binds GT348_06360 [acrB].
The complex of GT348_00735 [acrA]/GT348_06355 [acrA] + GT348_06360 [acrB] binds GT348_04135 [tolC].

Genes:
GT348_02420: N-acetylmuramoyl-L-alanine amidase [K01448; EC 3.5.1.28]
GT348_06575: Do family serine endopeptidase [K04771; EC 3.4.21.107]
GT348_06635: Do family serine endopeptidase [K04771; EC 3.4.21.107]
GT348_00735: efflux RND transporter periplasmic adaptor subunit [K03585]
GT348_06355: efflux RND transporter periplasmic adaptor subunit [K03585]
GT348_06360: MMPL family transporter [K18138]
GT348_04135: TolC family outer membrane protein [K12340]
GT348_03150: DUF2156 domain-containing protein [K14205; EC 2.3.2.3]

This pathway is Cationic antimicrobial peptide (CAMP) resistance - Aristophania vespae.
KEGG pathway bomb01503
Class: Human Diseases > Drug resistance: antimicrobial
